L-phenylalanine degradation in Ruegeria marisrubri

Class: Amino-acid degradation. Proteins placed by automatic annotation (unreviewed entries).

Other members. Genes: AVO45_16340 (A0A0X3UB69)
